One subsystem of EMBL GEMs Dyadobacter tibetensis Y620 1, a genome-scale metabolic model of Dyadobacter tibetensis Y620 1: 13 reactions and 6 genes.
The model file names no subsystems; reactions are grouped by the subsystem or pathway that their identifiers have in BiGG, VMH, KEGG or MetaCyc, so a group may be only a fragment of its pathway.

reaction | equation | compartment | EC | gene rule | PMID
N-Acetylneuraminate pyruvate-lyase | N-Acetyl-D-mannosamine + H2O + Phosphoenolpyruvate -> N-Acetylneuraminate + Phosphate | cytosol | 2.5.1.56 | WP_025763235.1 | -
Murein D,D-carboxypeptidase (murein5p3p) (periplasm) | H2O + Two linked disacharide pentapeptide and tripeptide murein units (uncrosslinked, middle of chain) -> D-Alanine + Two linked disacharide tetrapeptide and tripeptide murein units (uncrosslinked, middle of chain) | periplasm | 3.4.16.4 | WP_044198259.1 | -
Murein L,D-carboxypeptidase (murein4p3p) (periplasm) | H2O + Two linked disacharide tetrapeptide and tripeptide murein units (uncrosslinked, middle of chain) -> D-Alanine + Two linked disacharide tripeptide murein units (uncrosslinked, middle of chain) | periplasm | 3.4.17.13 | - | -
Murein polymerizing transglycosylase | 2 Undecaprenyl-diphospho-N-acetylmuramoyl-(N-acetylglucosamine)-L-ala-D-glu-meso-2,6-diaminopimeloyl-D-ala-D-ala [cytosol] -> 2 H+ [cytosol] + 2 Undecaprenyl diphosphate [cytosol] + Two linked disacharide pentapeptide murein units (uncrosslinked, middle of chain) [periplasm] | several | - | WP_025762260.1 or WP_025764144.1 | -
Murein crosslinking transpeptidase 1A:(A2pm->D-ala) (periplasm) | Two linked disacharide pentapeptide murein units (uncrosslinked, middle of chain) -> D-Alanine + Two disacharide linked murein units, pentapeptide crosslinked tetrapeptide (A2pm->D-ala) (middle of chain) | periplasm | - | WP_025761969.1 or WP_025762260.1 | -
Murein D,D-carboxypeptidase (murein5px4p) (periplasm) | H2O + Two disacharide linked murein units, pentapeptide crosslinked tetrapeptide (A2pm->D-ala) (middle of chain) -> D-Alanine + Two disacharide linked murein units, tetrapeptide corsslinked tetrapeptide (A2pm->D-ala) (middle of chain) | periplasm | 3.4.16.4 | WP_044198259.1 | -
Murein crosslinking transpeptidase 1B:(A2pm->A2pm) (periplasm) | Two linked disacharide pentapeptide murein units (uncrosslinked, middle of chain) -> D-Alanyl-D-alanine + Two disacharide linked murein units, pentapeptide corsslinked tripeptide (A2pm->A2pm) (middle of chain) | periplasm | - | WP_025761969.1 or WP_025762260.1 | -
Murein D,D-carboxypeptidase (murein5p5p) (periplasm) | H2O + Two linked disacharide pentapeptide murein units (uncrosslinked, middle of chain) -> D-Alanine + Two linked disacharide pentapeptide and tetrapeptide murein units (uncrosslinked, middle of chain) | periplasm | 3.4.16.4 | WP_044198259.1 | -
Murein D,D-carboxypeptidase (murein5p4p) (periplasm) | H2O + Two linked disacharide pentapeptide and tetrapeptide murein units (uncrosslinked, middle of chain) -> D-Alanine + Two linked disacharide tetrapeptide murein units (uncrosslinked, middle of chain) | periplasm | 3.4.16.4 | WP_044198259.1 | -
Murein L,D-carboxypeptidase (murein4p4p) (periplasm) | H2O + Two linked disacharide tetrapeptide murein units (uncrosslinked, middle of chain) -> D-Alanine + Two linked disacharide tetrapeptide and tripeptide murein units (uncrosslinked, middle of chain) | periplasm | 3.4.17.13 | - | -
Murein polymerizing transglycosylase 2 (three linked units) | Undecaprenyl-diphospho-N-acetylmuramoyl-(N-acetylglucosamine)-L-ala-D-glu-meso-2,6-diaminopimeloyl-D-ala-D-ala [cytosol] + Two linked disacharide pentapeptide murein units (uncrosslinked, middle of chain) [periplasm] -> H+ [cytosol] + Undecaprenyl diphosphate [cytosol] + Three linked disacharide pentapeptide murein units (uncrosslinked, middle of chain) [periplasm] | several | - | WP_025762260.1 or WP_025764574.1 | -
Murein crosslinking transpeptidase 1A:(A2pm->D-ala) (periplasm) | Three linked disacharide pentapeptide murein units (uncrosslinked, middle of chain) -> 2 D-Alanine + Three disacharide linked murein units (pentapeptide crosslinked tetrapeptide (A2pm->D-ala) tetrapeptide corsslinked tetrapeptide (A2pm->D-ala)) (middle of chain) | periplasm | - | WP_025761969.1 or WP_025762260.1 | -
Murein D,D-carboxypeptidase (murein5px4px4p) (periplasm) | H2O + Three disacharide linked murein units (pentapeptide crosslinked tetrapeptide (A2pm->D-ala) tetrapeptide corsslinked tetrapeptide (A2pm->D-ala)) (middle of chain) -> D-Alanine + Three disacharide linked murein units (tetrapeptide crosslinked tetrapeptide (A2pm->D-ala) & tetrapeptide corsslinked tetrapeptide (A2pm->D-ala)) (middle of chain) | periplasm | 3.4.16.4 | WP_044198259.1 | -

Genes: WP_025763235.1, WP_025761969.1, WP_025762260.1, WP_044198259.1, WP_025764144.1, WP_025764574.1

Subsystem: Murein Biosynthesis